Organism: Oryza sativa Kitaake
Source: MapMan bin assignment (PLAZA 5.0)

Genes assigned to this bin (1):
- OsKitaake02g203600

MapMan bin: Vesicle trafficking > post-Golgi trafficking > vesicle tethering > TRAPP-III-complex-specific components > component TRAPPC12
Identifier: 22.3.4.7.3
Parent bin: Vesicle trafficking > post-Golgi trafficking > vesicle tethering > TRAPP-III-complex-specific components
